A KEGG organism pathway
Organism: Infirmifilum uzonense (Prokaryotes > Archaea > Thermoproteota > Infirmifilum)
Projected from a reference pathway through KEGG orthologs, so not all of it need apply to this organism.

Reactions:
3'-Phosphoadenylyl sulfate => Sulfite. Thioredoxin + 3'-Phosphoadenylyl sulfate <=> Thioredoxin disulfide + Sulfite + Adenosine 3',5'-bisphosphate (R02021, EC 1.8.4.8). Catalysed by phosphoadenosine phosphosulfate reductase: MA03_06260.
3'-Phosphoadenylyl sulfate => Adenylyl sulfate. 3'-Phosphoadenylyl sulfate + H2O <=> Adenylyl sulfate + Orthophosphate (R00508, EC 3.1.3.7). Catalysed by bifunctional oligoribonuclease and PAP phosphatase NrnA: MA03_04965.
Hydrogen sulfide => Polysulfide. n Hydrogen sulfide + n Quinone <=> Polysulfide + n Hydroquinone (R10152, EC 1.8.5.4). Catalysed by sulfide:quinone oxidoreductase: MA03_02185.
Sulfur => Hydrogen sulfide. Hydrogen sulfide + NAD+ <=> Sulfur + NADH + H+ (R10419, EC 1.8.1.18). Catalysed by CoA-dependent NAD(P)H sulfur oxidoreductase: MA03_00805.
Sulfur => Hydrogen sulfide. Hydrogen sulfide + NADP+ <=> Sulfur + NADPH + H+ (R10438, EC 1.8.1.18). Catalysed by CoA-dependent NAD(P)H sulfur oxidoreductase: MA03_00805.

Name of this pathway: Sulfur metabolism - Infirmifilum uzonense
KEGG pathway thf00920
Class: Metabolism > Energy metabolism

Sulfur is an essential element for life and the metabolism of organic sulfur compounds plays an important role in the global sulfur cycle. Sulfur occurs in various oxidation states ranging from +6 in sulfate to -2 in sulfide (H2S). Sulfate reduction can occur in both an energy consuming assimilatory pathway and an energy producing dissimilatory pathway. The assimilatory pathway, which is found in a wide range of organisms, produces reduced sulfur compounds for the biosynthesis of S-containing amino acids and does not lead to direct excretion of sulfide. In the dissimilatory pathway, which is restricted to obligatory anaerobic bacterial and archaeal lineages, sulfate (or sulfur) is the terminal electron acceptor of the respiratory chain producing large quantities of inorganic sulfide. Both pathways start from the activation of sulfate by reaction with ATP to form adenylyl sulfate (APS). In the assimilatory pathway APS is converted to 3'-phosphoadenylyl sulfate (PAPS) and then reduced to sulfite, and sulfite is further reduced to sulfide by the assimilatory sulfite reductase. In the dissimilatory pathway APS is directly reduced to sulfite, and sulfite is further reduced to sulfide by the dissimilatory sulfite reductase. The capacity for oxidation of sulfur is quite widespread among bacteria and archaea, comprising phototrophs and chemolithoautotrophs. The SOX (sulfur-oxidation) system is a well-known sulfur oxidation pathway and is found in both photosynthetic and non-photosynthetic sulfur-oxidizing bacteria. Green sulfur bacteria and purple sulfur bacteria carry out anoxygenic photosynthesis with reduced sulfur compounds such as sulfide and elemental sulfur, as well as thiosulfate (in some species with the SOX system), as the electron donor for photoautotrophic growth. In some chemolithoautotrophic sulfur oxidizers (such as Thiobacillus denitrificans), it has been suggested that dissimilatory sulfur reduction enzymes operate in the reverse direction, forming a sulfur oxidation pathway from sulfite to APS and then to sulfate.

Modules complete in this genome:
Sulfur reduction, sulfur => sulfide (M00986)
